Organism: Chitinophaga skermanii. Proteins placed by automatic annotation (unreviewed entries).

Sub-pathway: AMP from IMP
Step 1 of 2: adenylosuccinate synthase (EC 6.3.4.4). Genes: purA (LX64_04140, A0A327Q976), purA (LX64_03099, A0A327QIN4)
  IMP + L-aspartate + GTP = N(6)-(1,2-dicarboxyethyl)-AMP + GDP + phosphate + 2 H(+) [RHEA:15753]
Step 2 of 2: adenylosuccinate lyase (EC 4.3.2.2). Genes: LX64_04954 (A0A327Q203)
  (2S)-2-[5-amino-1-(5-phospho-beta-D-ribosyl)imidazole-4-carboxamido]succinate = 5-amino-1-(5-phospho-beta-D-ribosyl)imidazole-4-carboxamide + fumarate [RHEA:23920]
  N(6)-(1,2-dicarboxyethyl)-AMP = fumarate + AMP [RHEA:16853]

Pathway: AMP biosynthesis via de novo pathway (purine metabolism) in Chitinophaga skermanii.
